MapMan bin: Protein homeostasis > proteolysis > serine-type peptidase activities > chloroplast Clp-type protease complex > plant-specific stabilizing component ClpT
Species: Oryza alta
Database: MapMan bin assignment (PLAZA 5.0)
Identifier: 19.4.2.9.3
Parent bin: Protein homeostasis > proteolysis > serine-type peptidase activities > chloroplast Clp-type protease complex

Genes assigned to this bin (2):
- GWHGAZTO023075
- GWHGAZTO001515
